FMN biosynthesis in Paenibacillus antri

Class: Cofactor biosynthesis. Proteins placed by automatic annotation (unreviewed entries).

Sub-pathway: FMN from riboflavin (ATP route)
Step 1 of 1: riboflavin kinase (EC 2.7.1.26); FAD synthase (EC 2.7.7.2). Genes: FE782_09730 (A0A5R9G767)
  riboflavin + ATP = FMN + ADP + H(+) [RHEA:14357]
  FMN + ATP + H(+) = FAD + diphosphate [RHEA:17237]
